Organism: Christiangramia fulva. Proteins placed by automatic annotation (unreviewed entries).

Member: thymidylate synthase (EC 2.1.1.45). Genes: thyA (C7S20_09355, A0A2R3Z5E3)
  dUMP + (6R)-5,10-methylene-5,6,7,8-tetrahydrofolate = 7,8-dihydrofolate + dTMP [RHEA:12104]

Pathway: dTTP biosynthesis (pyrimidine metabolism) in Christiangramia fulva.
